One subsystem of EMBL GEMs Formosa agariphila KMM 3901 type strain KMM 3901, a genome-scale metabolic model of Formosa agariphila KMM 3901 type strain KMM 3901: 10 reactions and 2 genes.
The model file names no subsystems; reactions are grouped by the subsystem or pathway that their identifiers have in BiGG, VMH, KEGG or MetaCyc, so a group may be only a fragment of its pathway.

reaction | equation | compartment | EC | gene rule | PMID
3 Hydroxyacyl ACPCoA Transacylase | (R)-3-Hydroxydecanoyl-[acyl-carrier protein] + CoA <=> Acyl carrier protein + (R)-Hydroxydecanoyl-CoA | cytosol | - | WP_038526542.1 | -
3 Hydroxyacyl ACPCoA Transacylase | (R)-3-Hydroxydodecanoyl-[acyl-carrier protein] + CoA <=> Acyl carrier protein + (R)-3-Hydroxydodecanoyl-CoA | cytosol | - | WP_038526542.1 | -
3 Hydroxyacyl ACPCoA Transacylase | (R)-3-Hydroxytetradecanoyl-[acyl-carrier protein] + CoA <=> Acyl carrier protein + (R)-3-hydroxytetradecanoyl-coa | cytosol | - | WP_038526542.1 | -
3 Hydroxyacyl ACPCoA Transacylase | (R)-3-Hydroxyhexanoyl-[acyl-carrier protein] + CoA <=> Acyl carrier protein + (R)-Hydroxyhexanoyl-CoA | cytosol | - | WP_038526542.1 | -
3 Hydroxyacyl ACPCoA Transacylase | (R)-3-Hydroxyoctanoyl-[acyl-carrier protein] + CoA <=> Acyl carrier protein + (R)-Hydroxyoctanoyl-CoA | cytosol | - | WP_038526542.1 | -
3R  3 Hydroxyacyl CoANADP oxidoreductase | 3-Oxooctanoyl-CoA + H+ + NADPH <=> NADP+ + (R)-Hydroxyoctanoyl-CoA | cytosol | 1.1.1.36 | WP_038531544.1 | -
3R  3 Hydroxyacyl CoANADP oxidoreductase | 3-Oxohexanoyl-CoA + H+ + NADPH <=> NADP+ + (R)-Hydroxyhexanoyl-CoA | cytosol | 1.1.1.36 | WP_038531544.1 | -
3R  3 Hydroxyacyl CoANADP oxidoreductase | 3-Oxotetradecanoyl-CoA + H+ + NADPH <=> NADP+ + (R)-3-hydroxytetradecanoyl-coa | cytosol | 1.1.1.36 | WP_038531544.1 | -
R  Hydroxyacyl CoANADP oxidoreductase | 3-Oxododecanoyl-CoA + H+ + NADPH <=> NADP+ + (R)-3-Hydroxydodecanoyl-CoA | cytosol | - | WP_038531544.1 | -
3R  3 Hydroxyacyl CoANADP oxidoreductase | 3-Oxodecanoyl-CoA + H+ + NADPH <=> NADP+ + (R)-Hydroxydecanoyl-CoA | cytosol | 1.1.1.36 | WP_038531544.1 | -

Subsystem: PHAs Metabolism